Path2Models BMID000000141629: One carbon pool by folate
Organism: Ralstonia solanacearum PSI07
26 reactions and 25 genes.
The model assigns no subsystems; reactions are grouped by the KEGG pathway of their KEGG reaction, so a group may be only a fragment of its pathway. Arrows are two-way because the pipeline did not curate directions.

reaction | equation | compartment | EC | gene rule | PMID
5,10-Methylenetetrahydrofolate:dUMP C-methyltransferase | (6R)-5,10-methylenetetrahydrofolate + dUMP ⇌ dTMP + dihydrofolate(2-) | intracellular | 2.1.1.45 | RPSI07_2436 or MetaCyc_GJJ9_2479_MONOMER | -
5,6,7,8-tetrahydrofolate:NAD+ oxidoreductase | H(+) + NADH(2-) + dihydrofolate(2-) ⇌ (6S)-5,6,7,8-tetrahydrofolate + NAD(+) | intracellular | 1.5.1.3 | RPSI07_2437 | -
dihydrofolate:NAD+ oxidoreductase | H(+) + NADH(2-) + folate ⇌ dihydrofolate(2-) + NAD(+) | intracellular | 1.5.1.3 | RPSI07_2437 | -
5,6,7,8-tetrahydrofolate:NADP+ oxidoreductase | H(+) + dihydrofolate(2-) + NADPH ⇌ NADP(+) + (6S)-5,6,7,8-tetrahydrofolate | intracellular | 1.5.1.3 | RPSI07_2437 or MetaCyc_GJJ9_2480_MONOMER | -
dihydrofolate:NADP+ oxidoreductase | H(+) + NADPH + folate ⇌ dihydrofolate(2-) + NADP(+) | intracellular | 1.5.1.3 | RPSI07_2437 | -
5-methyltetrahydrofolate:NADP+ oxidoreductase | H(+) + (6R)-5,10-methylenetetrahydrofolate + NADPH ⇌ 5-methyltetrahydrofolate(2-) + NADP(+) | intracellular | 1.5.1.20, 1.7.99.5 | RPSI07_3285 | -
5-Methyltetrahydrofolate:L-homocysteine S-methyltransferase | L-methionine zwitterion + (6S)-5,6,7,8-tetrahydrofolate ⇌ homocysteine zwitterion + 5-methyltetrahydrofolate(2-) | intracellular | 2.1.1.13, 2.1.1.14 | RPSI07_3118 or RPSI07_3119 or RPSI07_mp0577 or MetaCyc_GJJ9_3157_MONOMER or MetaCyc_GJJ9_3158_MONOMER | -
5-methyltetrahydrofolate:NAD+ oxidoreductase | H(+) + NADH(2-) + (6R)-5,10-methylenetetrahydrofolate ⇌ 5-methyltetrahydrofolate(2-) + NAD(+) | intracellular | 1.5.1.20 | RPSI07_3285 or MetaCyc_GJJ9_3323_MONOMER | -
5-methyltetrahydrofolate:ferredoxin oxidoreductase | 2 H(+) + 2 reduced ferredoxin + (6R)-5,10-methylenetetrahydrofolate ⇌ 2 oxidized ferredoxin + 5-methyltetrahydrofolate(2-) | intracellular | 1.5.7.1 | RPSI07_3285 | -
Trimethylsulfonium:tetrahydrofolate N-methyltransferase | H(+) + 5-methyltetrahydrofolate(2-) + dimethyl sulfide ⇌ trimethylsulfonium + (6S)-5,6,7,8-tetrahydrofolate | intracellular | 2.1.1.19 | - | -
10-Formyltetrahydrofolate:5'-phosphoribosylglycinamide formyltransferase | H(+) + N(2)-formyl-N(1)-(5-phospho-D-ribosyl)glycinamide(2-) + (6S)-5,6,7,8-tetrahydrofolate ⇌ 10-formyltetrahydrofolate(2-) + N(1)-(5-phospho-D-ribosyl)glycinamide(1-) | intracellular | 2.1.2.2 | RPSI07_1020 or RPSI07_2860 or MetaCyc_GJJ9_1023_MONOMER | -
10-Formyltetrahydrofolate:5'-phosphoribosyl-5-amino-4-imidazolecarboxamide formyltransferase | 10-formyltetrahydrofolate(2-) + 5-amino-1-(5-phospho-D-ribosyl)imidazole-4-carboxamide(2-) ⇌ 5-formamido-1-(5-phospho-D-ribosyl)imidazole-4-carboxamide(2-) + (6S)-5,6,7,8-tetrahydrofolate | intracellular | 2.1.2.3 | RPSI07_2860 or RPSI07_1020 or MetaCyc_GJJ9_2905_MONOMER | -
5,10-Methylenetetrahydrofolate:glycine hydroxymethyltransferase | (6R)-5,10-methylenetetrahydrofolate + H2O + glycine ⇌ L-serine + (6S)-5,6,7,8-tetrahydrofolate | intracellular | 2.1.2.1 | RPSI07_2609 or RPSI07_0152 or MetaCyc_GJJ9_2655_MONOMER | -
S-aminomethyldihydrolipoylprotein:(6S)-tetrahydrofolate aminomethyltransferase (ammonia-forming) | NH4(+) + dihydrolipoylprotein + (6R)-5,10-methylenetetrahydrofolate ⇌ (6S)-5,6,7,8-tetrahydrofolate + S(8)-aminomethyldihydrolipoylprotein | intracellular | 2.1.2.10 | RPSI07_0152 or RPSI07_2609 | -
10-Formyltetrahydrofolate amidohydrolase | H2O + 10-formyltetrahydrofolate(2-) ⇌ H(+) + formate + (6S)-5,6,7,8-tetrahydrofolate | intracellular | 3.5.1.10 | RPSI07_1520 or MetaCyc_GJJ9_1534_MONOMER | -
Formate:tetrahydrofolate ligase (ADP-forming) | ATP + formate + (6S)-5,6,7,8-tetrahydrofolate ⇌ 10-formyltetrahydrofolate(2-) + ADP + phosphate | intracellular | 3.5.4.9, 6.3.4.3 | RPSI07_1020 or RPSI07_2860 | -
5,10-Methenyltetrahydrofolate 5-hydrolase (decyclizing) | H2O + (6R)-5,10-methenyltetrahydrofolate ⇌ H(+) + 10-formyltetrahydrofolate(2-) | intracellular | 3.5.4.9, 6.3.4.3 | RPSI07_1686 or MetaCyc_GJJ9_1703_MONOMER | -
10-Formyltetrahydrofolate:L-methionyl-tRNA N-formyltransferase | (6S)-5,6,7,8-tetrahydrofolate + N-formylmethionyl-tRNA(fMet) ⇌ 10-formyltetrahydrofolate(2-) + Met-tRNA(Met) | intracellular | 2.1.2.9 | RPSI07_2047 or RPSI07_3304 | -
R04326 | H2O + N(1)-(5-phospho-D-ribosyl)glycinamide(1-) + (6R)-5,10-methenyltetrahydrofolate ⇌ 2 H(+) + N(2)-formyl-N(1)-(5-phospho-D-ribosyl)glycinamide(2-) + (6S)-5,6,7,8-tetrahydrofolate | intracellular | 2.1.2.2 | RPSI07_1020 | -
5,6,7,8-tetrahydrofolate:NAD+ oxidoreductase | 2 H(+) + 2 NADH(2-) + folate ⇌ (6S)-5,6,7,8-tetrahydrofolate + 2 NAD(+) | intracellular | 1.5.1.3 | RPSI07_2437 | -
5,10-methylenetetrahydrofolate:NAD+ oxidoreductase | (6R)-5,10-methylenetetrahydrofolate + NAD(+) ⇌ NADH(2-) + (6R)-5,10-methenyltetrahydrofolate | intracellular | 1.5.1.15, 1.5.1.5 | RPSI07_1686 or MetaCyc_GJJ9_1703_MONOMER | -
5,10-methylenetetrahydrofolate:NADP+ oxidoreductase | (6R)-5,10-methylenetetrahydrofolate + NADP(+) ⇌ (6R)-5,10-methenyltetrahydrofolate + NADPH | intracellular | 1.5.1.5 | RPSI07_1686 or MetaCyc_GJJ9_1703_MONOMER | -
S-Aminomethyldihydrolipoylprotein:(6S)-tetrahydrofolate aminomethyltransferase (ammonia-forming) | H2O + (6R)-5,10-methenyltetrahydrofolate ⇌ H(+) + 5-Formyltetrahydrofolate | intracellular | 2.1.2.10 | RPSI07_0152 | -
5,6,7,8-tetrahydrofolate:NADP+ oxidoreductase | 2 H(+) + 2 NADPH + folate ⇌ 2 NADP(+) + (6S)-5,6,7,8-tetrahydrofolate | intracellular | 1.5.1.3 | RPSI07_2437 | -
5-Formiminotetrahydrofolate:L-glutamate N-formiminotransferase | L-glutamate + 5-formimidoyltetrahydrofolate(2-) ⇌ N-formimidoyl-L-glutamate(1-) + (6S)-5,6,7,8-tetrahydrofolate | intracellular | 2.1.2.5, 4.3.1.4 | RPSI07_0872 | -
5,10-Methylenetetrahydrofolate:D-alanine 2-hydroxymethyltransferase | D-alanine zwitterion + (6R)-5,10-methylenetetrahydrofolate + H2O ⇌ 2-methylserine zwitterion + (6S)-5,6,7,8-tetrahydrofolate | intracellular | 2.1.2.7 | RPSI07_0152 or RPSI07_2609 | -